# Peroxisome - Xanthomonas vasicola pv. vasculorum
KEGG pathway xva04146
Organism: Xanthomonas vasicola pv. vasculorum (Prokaryotes > Bacteria > other Gammaproteobacteria > Xanthomonas)
Projected from a reference pathway through KEGG orthologs, so not all of it need apply to this organism.
Class: Cellular Processes > Transport and catabolism

## Genes
- C7V42_12570: long-chain fatty acid--CoA ligase [K01897; EC 6.2.1.3]
- C7V42_02610: NAD(+) diphosphatase [K03426; EC 3.6.1.22]
- C7V42_19710: NADP-dependent isocitrate dehydrogenase [K00031; EC 1.1.1.42]
- C7V42_12715: hydroxymethylglutaryl-CoA lyase [K01640; EC 4.1.3.4]
- C7V42_06540: catalase HPII [K03781; EC 1.11.1.6]
- C7V42_20360: catalase [K03781; EC 1.11.1.6]
- C7V42_20575: catalase [K03781; EC 1.11.1.6]
- C7V42_00860: superoxide dismutase family protein [K04565; EC 1.15.1.1]
- C7V42_00865: superoxide dismutase family protein [K04565; EC 1.15.1.1]
- C7V42_10245: superoxide dismutase [K04564; EC 1.15.1.1]
- C7V42_13615: superoxide dismutase [K04564; EC 1.15.1.1]
